Carbohydrate metabolism > starch metabolism > degradation > hydrolysis and phosphorolysis > plastidial alpha-glucan phosphorylase
Musa acuminata, MapMan bin assignment (PLAZA 5.0)

Identifier: 3.2.3.3.4
Parent bin: Carbohydrate metabolism > starch metabolism > degradation > hydrolysis and phosphorolysis

Genes assigned to this bin (1):
- Ma04_g39130
